Valine, leucine, and isoleucine metabolism in Lactobacillus rennini DSM 20253
Subsystem of EMBL GEMs Lactobacillus rennini DSM 20253, a genome-scale metabolic model of Lactobacillus rennini DSM 20253. It holds 6 reactions and 3 genes.
The model file names no subsystems; reactions are grouped by the subsystem or pathway that their identifiers have in BiGG, VMH, KEGG or MetaCyc, so a group may be only a fragment of its pathway.

- H+ + 2 Pyruvate => (S)-2-Acetolactate + CO2 in the cytosol. Acetolactate synthase (EC 2.2.1.6), encoded by WP_057874379.1.
- H2O + L-Leucine + NAD+ <=> 4-Methyl-2-oxopentanoate + H+ + NADH + Ammonium in the cytosol. L leucine dehydrogenase (EC 1.4.1.9), encoded by WP_057872960.1.
- L-Threonine => 2-Oxobutanoate + Ammonium in the cytosol. L-threonine deaminase (EC 4.3.1.19), encoded by WP_057873422.1.
- 2-Oxobutanoate + H+ + Pyruvate => (S)-2-Aceto-2-hydroxybutanoate + CO2 in the cytosol. 2-aceto-2-hydroxybutanoate synthase (EC 2.2.1.6), encoded by WP_057874379.1.
- (S)-2-Aceto-2-hydroxybutanoate + H+ + NADPH <=> (R)-2,3-Dihydroxy-3-methylpentanoate + NADP+ in the cytosol. Ketol-acid reductoisomerase (2-Acetolactate) (EC 1.1.1.86), no gene assigned.
- H2O + NAD+ + L-Valine <=> 3-Methyl-2-oxobutanoate + H+ + NADH + Ammonium in the cytosol. Valine dehydrogenase (EC 1.4.1.23, 1.4.1.9), encoded by WP_057872960.1.

Genes: WP_057874379.1, WP_057872960.1, WP_057873422.1